# Cell cycle organisation > mitosis and meiosis > meiotic recombination > meiotic double strand break initiation > accessory protein (PRD1/MEI1)

Organism: Oryza sativa Kitaake
Source: MapMan bin assignment (PLAZA 5.0)

Genes assigned to this bin (1):
- OsKitaake04g085200

Identifier: 13.3.5.2.2
Parent bin: Cell cycle organisation > mitosis and meiosis > meiotic recombination > meiotic double strand break initiation
